# Butanoate metabolism - Chromobacterium violaceum
KEGG pathway cvi00650
Organism: Chromobacterium violaceum (Prokaryotes > Bacteria > Betaproteobacteria > Chromobacterium)
Derived from the reference map by orthology, which does not show that the pathway is active here.
Class: Metabolism > Carbohydrate metabolism

Ketone body biosynthesis, acetyl-CoA => acetoacetate/3-hydroxybutyrate/acetone (module M00088, partly present):
Step 1: Acetyl-CoA <=> Acetoacetyl-CoA. 2 Acetyl-CoA <=> CoA + Acetoacetyl-CoA (R00238, EC 2.3.1.9). Catalysed by acetyl-CoA C-acetyltransferase: atoB (CV_2088), phaA (CV_2790).
Step 2: Acetoacetyl-CoA + Acetyl-CoA => (S)-3-Hydroxy-3-methylglutaryl-CoA. Reaction R01978. No gene is listed for this step.
Step 3: (S)-3-Hydroxy-3-methylglutaryl-CoA => Acetoacetate + Acetyl-CoA. (S)-3-Hydroxy-3-methylglutaryl-CoA <=> Acetyl-CoA + Acetoacetate (R01360, EC 4.1.3.4). Catalysed by hydroxymethylglutaryl-CoA lyase: mvaB (CV_1759).
Step 4: Acetoacetate <=> (R)-3-Hydroxybutanoate. (R)-3-Hydroxybutanoate + NAD+ <=> Acetoacetate + NADH + H+ (R01361, EC 1.1.1.30). Catalysed by 3-hydroxybutyrate dehydrogenase: bdhA (CV_0695).
Step 5: From the product of step 3: Acetoacetate => Acetone. Acetoacetate <=> Acetone + CO2 (R01366, EC 4.1.1.4). Catalysed by acetoacetate decarboxylase: CV_3520.

GABA (gamma-Aminobutyrate) shunt (module M00027, partly present):
Step 1: L-Glutamate => 4-Aminobutanoate. Reaction R00261. No gene is listed for this step.
Step 2: 4-Aminobutanoate <=> Succinate semialdehyde. 4-Aminobutanoate + 2-Oxoglutarate <=> Succinate semialdehyde + L-Glutamate (R01648, EC 2.6.1.19). Catalysed by 4-aminobutyrate aminotransferase: goaG (CV_3926).
Step 3: Succinate semialdehyde => Succinate. Succinate semialdehyde + NAD+ + H2O <=> Succinate + NADH + H+ (R00713, EC 1.2.1.16, 1.2.1.24). Catalysed by succinate-semialdehyde dehydrogenase / glutarate-semialdehyde dehydrogenase: gabD (CV_3927); succinate-semialdehyde dehydrogenase: CV_4092. Alternatively: Succinate semialdehyde + NADP+ + H2O <=> Succinate + NADPH + H+ (R00714, EC 1.2.1.16, 1.2.1.79). Catalysed by succinate-semialdehyde dehydrogenase / glutarate-semialdehyde dehydrogenase: gabD; succinate-semialdehyde dehydrogenase: CV_4092.

Further reactions:
* Acetoacetate => Acetoacetyl-CoA. ATP + Acetoacetate + CoA <=> AMP + Diphosphate + Acetoacetyl-CoA (R01357, EC 6.2.1.16). Catalysed by acetoacetyl-CoA synthetase: CV_1758.
* Succinate <=> Fumarate. Quinone + Succinate <=> Hydroquinone + Fumarate (R02164, EC 1.3.5.1). Catalysed by succinate dehydrogenase flavoprotein subunit: sdhA (CV_1067); succinate dehydrogenase iron-sulfur subunit: sdhB (CV_1068); succinate dehydrogenase cytochrome b subunit: sdhC (CV_1065); succinate dehydrogenase membrane anchor subunit: sdhD (CV_1066); succinate dehydrogenase flavoprotein subunit: frdA (CV_3369); succinate dehydrogenase iron-sulfur subunit: frdB (CV_3368); succinate dehydrogenase subunit C: frdC (CV_3367); succinate dehydrogenase subunit D: frdD (CV_3366).
* Pyruvate => Acetyl-CoA. Acetyl-CoA + Formate <=> CoA + Pyruvate (R00212, EC 2.3.1.54). Catalysed by formate C-acetyltransferase: pflB (CV_1412).
* Pyruvate => (S)-2-Acetolactate. (S)-2-Acetolactate + CO2 <=> 2 Pyruvate (R00226, EC 2.2.1.6). Catalysed by acetolactate synthase I/II/III large subunit: ilvB (CV_3889), ilvI (CV_0586); acetolactate synthase I/III small subunit: ilvH (CV_0587).
* (R)-Acetoin <=> (R,R)-Butane-2,3-diol. (R,R)-Butane-2,3-diol + NAD+ <=> (R)-Acetoin + NADH + H+ (R02946, EC 1.1.1.4). Catalysed by meso-butanediol dehydrogenase / (S,S)-butanediol dehydrogenase / diacetyl reductase: CV_2258.
* Diacetyl => (R)-Acetoin. (R)-Acetoin + NAD+ <=> Diacetyl + NADH + H+ (R02855, EC 1.1.1.303). Catalysed by meso-butanediol dehydrogenase / (S,S)-butanediol dehydrogenase / diacetyl reductase: CV_2258.
* Diacetyl => (S)-Acetoin. Diacetyl + NADH + H+ <=> (S)-Acetoin + NAD+ (R09078, EC 1.1.1.304). Catalysed by meso-butanediol dehydrogenase / (S,S)-butanediol dehydrogenase / diacetyl reductase: CV_2258.
* (S)-Acetoin <=> (S,S)-Butane-2,3-diol. (S,S)-Butane-2,3-diol + NAD+ <=> (S)-Acetoin + NADH + H+ (R03707, EC 1.1.1.76). Catalysed by meso-butanediol dehydrogenase / (S,S)-butanediol dehydrogenase / diacetyl reductase: CV_2258.
* Butanal => Butanoyl-CoA. Butanal + CoA + NAD+ <=> Butanoyl-CoA + NADH + H+ (R01172, EC 1.2.1.10). Catalysed by acetaldehyde dehydrogenase / alcohol dehydrogenase: adhE (CV_1137).
* Crotonoyl-CoA <=> (S)-3-Hydroxybutanoyl-CoA. (S)-3-Hydroxybutanoyl-CoA <=> Crotonoyl-CoA + H2O (R03026, EC 4.2.1.150). Catalysed by short-chain-enoyl-CoA hydratase: CV_1553.
* (S)-3-Hydroxybutanoyl-CoA <=> Acetoacetyl-CoA. (S)-3-Hydroxybutanoyl-CoA + NAD+ <=> Acetoacetyl-CoA + NADH + H+ (R01975, EC 1.1.1.35). Catalysed by 3-hydroxyacyl-CoA dehydrogenase: fadB (CV_2720).
* (S)-3-Hydroxybutanoyl-CoA <=> Acetoacetyl-CoA. (S)-3-Hydroxybutanoyl-CoA + NADP+ <=> Acetoacetyl-CoA + NADPH + H+ (R01976, EC 1.1.1.157). Catalysed by 3-hydroxybutyryl-CoA dehydrogenase: paaH (CV_2086).
* (R)-3-Hydroxybutanoyl-CoA <=> Acetoacetyl-CoA. (R)-3-Hydroxybutanoyl-CoA + NADP+ <=> Acetoacetyl-CoA + NADPH + H+ (R01977, EC 1.1.1.36). Catalysed by acetoacetyl-CoA reductase: phaB (CV_2364).
* (R)-3-Hydroxybutanoyl-CoA <=> Crotonoyl-CoA. (R)-3-Hydroxybutanoyl-CoA <=> Crotonoyl-CoA + H2O (R03027, EC 4.2.1.55). Catalysed by 3-hydroxybutyryl-CoA dehydratase: CV_3819.
* (R)-3-Hydroxybutanoyl-CoA <=> Poly-beta-hydroxybutyrate. n (R)-3-Hydroxybutanoyl-CoA <=> Poly-beta-hydroxybutyrate + n CoA (R04254, EC 2.3.1.304). Catalysed by poly[(R)-3-hydroxyalkanoate] polymerase subunit PhaC: phaC (CV_2789).
* meso-2,3-Butanediol <=> (R)-Acetoin. meso-2,3-Butanediol + NAD+ <=> (R)-Acetoin + NADH + H+ (R10505, EC 1.1.1.-). Catalysed by meso-butanediol dehydrogenase / (S,S)-butanediol dehydrogenase / diacetyl reductase: CV_2258.
